DNA replication - Burkholderia oklahomensis EO147
KEGG pathway bok03030
Organism: Burkholderia oklahomensis EO147 (Prokaryotes > Bacteria > Betaproteobacteria > Burkholderia)
Projected from a reference pathway through KEGG orthologs, so not all of it need apply to this organism.
Class: Genetic Information Processing > Replication and repair

## Genes
  dnaQ (DM82_783): DNA polymerase III, epsilon subunit [K02342; EC 2.7.7.7]
  DM82_2195: exonuclease, DNA polymerase III, epsilon subunit family domain protein [K02342; EC 2.7.7.7]
  DM82_1196: exonuclease family protein [K02342; EC 2.7.7.7]
  dnaE (DM82_542): DNA polymerase III, alpha subunit [K02337; EC 2.7.7.7]
  dnaX (DM82_1507): DNA polymerase III, subunit gamma and tau [K02343; EC 2.7.7.7]
  holB (DM82_1580): DNA polymerase III, delta' subunit [K02341; EC 2.7.7.7]
  holA (DM82_2598): DNA polymerase III, delta subunit [K02340; EC 2.7.7.7]
  DM82_399: DNA polymerase III chi subunit, HolC family protein [K02339; EC 2.7.7.7]
  dnaN (DM82_3261): DNA polymerase III, beta subunit [K02338; EC 2.7.7.7]
  dnaB (DM82_1555): replicative DNA helicase [K02314; EC 5.6.2.3]
  dnaG (DM82_6031): DNA primase [K02316; EC 2.7.7.101]
  ssb (DM82_8): single-stranded DNA-binding family protein [K03111]
  DM82_784: RNase H family protein [K03469; EC 3.1.26.4]
  DM82_1729: ribonuclease HII family protein [K03470; EC 3.1.26.4]
  polA (DM82_6045): DNA polymerase I [K02335; EC 2.7.7.7]
  ligA (DM82_1748): DNA ligase, NAD-dependent [K01972; EC 6.5.1.2]
